Organism: Prochlorothrix hollandica PCC 9006 = CALU 1027. Proteins placed by automatic annotation (unreviewed entries).

Sub-pathway: FAD from FMN
Step 1 of 1: FAD synthase (EC 2.7.7.2); riboflavin kinase (EC 2.7.1.26). Genes: PROH_20000 (A0A0M2PS94)
  FMN + ATP + H(+) = FAD + diphosphate [RHEA:17237]
  riboflavin + ATP = FMN + ADP + H(+) [RHEA:14357]

Pathway: FAD biosynthesis (cofactor biosynthesis) in Prochlorothrix hollandica PCC 9006 = CALU 1027.
